Pathway: Cationic antimicrobial peptide (CAMP) resistance - Gloeomargaritales cyanobacterium VI4D9
KEGG pathway gcy01503
Organism: Gloeomargaritales cyanobacterium VI4D9 (Prokaryotes > Bacteria > Cyanobacteriota > unclassified Gloeomargaritales)
Genes are placed on KEGG's reference pathway by orthology. The organism may not use every step.
Only part of this genome's gene assignments is listed here.
Class: Human Diseases > Drug resistance: antimicrobial

[Interactions and regulation (reference wiring, genes placed by orthology)]
* LQF76_01705 [acrA]/LQF76_14180 [acrA] binds LQF76_01710 [acrB]/LQF76_14175 [acrB].
* lpxA activates KDO2-lipid A.

[Genes]
* lpxA (LQF76_06120): acyl-ACP--UDP-N-acetylglucosamine O-acyltransferase [K00677; EC 2.3.1.129]
* LQF76_05690: N-acetylmuramoyl-L-alanine amidase [K01448; EC 3.5.1.28]
* LQF76_11255: N-acetylmuramoyl-L-alanine amidase [K01448; EC 3.5.1.28]
* LQF76_12920: N-acetylmuramoyl-L-alanine amidase [K01448; EC 3.5.1.28]
* LQF76_01705: efflux RND transporter periplasmic adaptor subunit [K03585]
* LQF76_14180: efflux RND transporter periplasmic adaptor subunit [K03585]
* LQF76_01710: efflux RND transporter permease subunit [K18138]
* LQF76_14175: efflux RND transporter permease subunit [K18138]
